Tetrahydrofolate interconversion in Penicillium flavigenum

Class: One-carbon metabolism. Proteins placed by automatic annotation (unreviewed entries).

Member: glycine hydroxymethyltransferase (EC 2.1.2.1). Genes: PENFLA_c042G08957 (A0A1V6SIT3), PENFLA_c009G04495 (A0A1V6TG79)
  (6R)-5,10-methylene-5,6,7,8-tetrahydrofolate + glycine + H2O = (6S)-5,6,7,8-tetrahydrofolate + L-serine [RHEA:15481]
Other members. Genes: PENFLA_c058G07275 (A0A1V6SG17), PENFLA_c010G06510 (A0A1V6TCL7), PENFLA_c009G00120 (A0A1V6TH12)
